EMBL GEMs Kosmotoga pacifica SLHLJ1: Murein Recycling
Organism: Kosmotoga pacifica SLHLJ1
17 reactions and 5 genes.
The model file names no subsystems; reactions are grouped by the subsystem or pathway that their identifiers have in BiGG, VMH, KEGG or MetaCyc, so a group may be only a fragment of its pathway.

- H2O + Two disacharide linked murein units, pentapeptide crosslinked tetrapeptide (A2pm->D-ala) (middle of chain) -> Two linked disacharide pentapeptide and tetrapeptide murein units (uncrosslinked, middle of chain) in the periplasm. Murein D,D-endopeptidase (murein5px4p) (periplasm), no gene assigned.
- H2O + Two disacharide linked murein units, pentapeptide corsslinked tripeptide (A2pm->A2pm) (middle of chain) -> Two linked disacharide pentapeptide and tripeptide murein units (uncrosslinked, middle of chain) in the periplasm. Murein L,D-endopeptidase (murein5px3p) (periplasm), encoded by WP_047754029.1 or WP_047755609.1.
- Two linked disacharide tetrapeptide murein units (uncrosslinked, middle of chain) -> 2 N-Acetyl-D-glucosamine(anhydrous)N-Acetylmuramyl-tetrapeptide in the periplasm. Murein lytic transglycosylase (murein4p4p) (periplasm), no gene assigned.
- N-Acetyl-D-glucosamine(anhydrous)N-Acetylmuramyl-tetrapeptide [periplasm] + H+ [periplasm] -> N-Acetyl-D-glucosamine(anhydrous)N-Acetylmuramyl-tetrapeptide [cytosol] + H+ [cytosol]. GlcNAc-anhMurNAc tetrapeptide transport in via proton symport (periplasm), no gene assigned.
- N-Acetyl-D-glucosamine(anhydrous)N-Acetylmuramyl-tetrapeptide + H2O -> L-alanine-D-glutamate-meso-2,6-diaminoheptanedioate-D-alanine + N-Acetyl-D-glucosamine(anhydrous)N-Acetylmuramic acid in the cytosol. N-Acetyl-D-glucosamine(anhydrous)N-Acetylmuramyl-tetrapeptide amidase, no gene assigned.
- L-alanine-D-glutamate-meso-2,6-diaminoheptanedioate-D-alanine + H2O -> L-alanine-D-glutamate-meso-2,6-diaminoheptanedioate + D-Alanine in the cytosol. Tetrapeptide L,D-carboxypeptidase, encoded by WP_053001297.1.
- L-alanine-D-glutamate-meso-2,6-diaminoheptanedioate + ATP + UDP-N-acetylmuramate -> ADP + H+ + Phosphate + UDP-N-acetylmuramoyl-L-alanyl-D-gamma-glutamyl-meso-2,6-diaminopimelate in the cytosol. UDP-N-acetylmuramate:L-alanyl-gamma-D-glutamyl-meso-diaminopimelate ligase, no gene assigned.
- N-Acetyl-D-glucosamine(anhydrous)N-Acetylmuramic acid + H2O -> N-Acetyl-D-glucosamine + 1,6-anhydrous-N-Acetylmuramate in the cytosol. N-Acetyl-D-glucosamine(anhydrous)N-Acetylmuramyl beta -1,4-N-acetylglucosaminidase, encoded by WP_047754722.1 or WP_053001164.1.
- N-Acetyl-D-glucosamine + ATP -> N-Acetyl-D-glucosamine 6-phosphate + ADP + H+ in the cytosol. N-acetylglucosamine kinase (EC 2.7.1.59), no gene assigned.
- 1,6-anhydrous-N-Acetylmuramate + ATP + H2O -> N-acetylmuramate 6-phosphate + ADP + H+ in the cytosol. 1,6-anhydrous-N-Acetylmuramate kinase, no gene assigned.
- N-Acetyl-D-glucosamine(anhydrous)N-Acetylmuramyl-tetrapeptide + H2O -> D-Alanine + N-Acetyl-D-glucosamine(anhydrous)N-Acetylmuramyl-tripeptide in the cytosol. N-Acetyl-D-glucosamine(anhydrous)N-Acetylmuramyl-tetrapeptide L,D-carboxypeptidase, encoded by WP_053001297.1.
- N-Acetyl-D-glucosamine(anhydrous)N-Acetylmuramyl-tripeptide + H2O -> N-Acetyl-D-glucosamine + 1,6-anhydrous-N-Acetylmuramyl-tripeptide in the cytosol. N-Acetyl-D-glucosamine(anhydrous)N-Acetylmuramyl-tripeptide beta -1,4-N-acetylglucosaminidase, encoded by WP_047754722.1 or WP_053001164.1.
- 1,6-anhydrous-N-Acetylmuramyl-tripeptide + H2O -> L-alanine-D-glutamate-meso-2,6-diaminoheptanedioate + 1,6-anhydrous-N-Acetylmuramate in the cytosol. Anhydrous-N-Acetylmuramyl-tripeptide amidase, no gene assigned.
- N-Acetyl-D-glucosamine(anhydrous)N-Acetylmuramyl-tetrapeptide + H2O -> N-Acetyl-D-glucosamine + 1,6-anhydrous-N-Acetylmuramyl-tetrapeptide in the cytosol. N-Acetyl-D-glucosamine(anhydrous)N-Acetylmuramyl-tetrapeptide beta -1,4-N-acetylglucosaminidase, encoded by WP_047754722.1 or WP_053001164.1.
- 1,6-anhydrous-N-Acetylmuramyl-tetrapeptide + H2O -> D-Alanine + 1,6-anhydrous-N-Acetylmuramyl-tripeptide in the cytosol. Anhydrous-N-Acetylmuramyl-tetrapeptide L,D-carboxypeptidase, encoded by WP_053001297.1.
- Two linked disacharide tetrapeptide and tripeptide murein units (uncrosslinked, middle of chain) -> N-Acetyl-D-glucosamine(anhydrous)N-Acetylmuramyl-tripeptide + N-Acetyl-D-glucosamine(anhydrous)N-Acetylmuramyl-tetrapeptide in the periplasm. Murein lytic transglycosylase (murein4p3p) (periplasm), no gene assigned.
- N-Acetyl-D-glucosamine(anhydrous)N-Acetylmuramyl-tripeptide [periplasm] + H+ [periplasm] -> N-Acetyl-D-glucosamine(anhydrous)N-Acetylmuramyl-tripeptide [cytosol] + H+ [cytosol]. GlcNAc-anhMurNAc tripeptide transport in via proton symport (periplasm), no gene assigned.